Glutathione metabolism in Aliicoccus persicus

Class: Sulfur metabolism. Proteins placed by automatic annotation (unreviewed entries).

Member: glutathione gamma-glutamate hydrolase (EC 3.4.19.13); gamma-glutamyltransferase (EC 2.3.2.2). Genes: SAMN05192557_0603 (A0A662Z1Z4)
  an S-substituted glutathione + H2O = an S-substituted L-cysteinylglycine + L-glutamate [RHEA:59468]
  glutathione + H2O = L-cysteinylglycine + L-glutamate [RHEA:28807]
  an N-terminal (5-L-glutamyl)-[peptide] + an alpha-amino acid = 5-L-glutamyl amino acid + an N-terminal L-alpha-aminoacyl-[peptide] [RHEA:23904]
